Pyridoxine 5'-phosphate biosynthesis in Saccharopolyspora elongata

Class: Cofactor biosynthesis. Proteins placed by automatic annotation (unreviewed entries).

Sub-pathway: pyridoxine 5'-phosphate from D-erythrose 4-phosphate
Step 3 of 5: phosphoserine transaminase (EC 2.6.1.52). Genes: serC (E1288_38810, A0A4R4Y407)
  4-(phosphooxy)-L-threonine + 2-oxoglutarate = (R)-3-hydroxy-2-oxo-4-phosphooxybutanoate + L-glutamate [RHEA:16573]
  O-phospho-L-serine + 2-oxoglutarate = 3-phosphooxypyruvate + L-glutamate [RHEA:14329]
